MapMan bin: RNA processing > pre-mRNA splicing > U2-type-intron-specific major spliceosome > U5 small nuclear ribonucleoprotein particle (snRNP) > protein factor (SNU114/U5-116kDa)
Species: Arabidopsis thaliana
Database: MapMan bin assignment (PLAZA 5.0)
Identifier: 16.2.1.4.2
Parent bin: RNA processing > pre-mRNA splicing > U2-type-intron-specific major spliceosome > U5 small nuclear ribonucleoprotein particle (snRNP)

Genes assigned to this bin (2):
- MEE5 (Ribosomal protein S5/Elongation factor G/III/V family protein)
- AT5G25230 (Ribosomal protein S5/Elongation factor G/III/V family protein)
